Pathway: Tyrosine metabolism - Apis dorsata (giant honeybee)
KEGG pathway adr00350
Organism: Apis dorsata (giant honeybee) (Eukaryotes > Animals > Insects > Hymenoptera)
The steps and any description are KEGG's general ones. This genome's genes are matched to them by orthology.
Only part of this genome's gene assignments is listed here.
Class: Metabolism > Amino acid metabolism

Tyrosine degradation, tyrosine => homogentisate (module M00044, complete in this genome)
1. L-Tyrosine <=> 3-(4-Hydroxyphenyl)pyruvate. L-Tyrosine + 2-Oxoglutarate <=> 3-(4-Hydroxyphenyl)pyruvate + L-Glutamate (R00734, EC 2.6.1.1, 2.6.1.5). Catalysed by tyrosine aminotransferase: Tat (102680273); aspartate aminotransferase, cytoplasmic: Got1 (102675388); aspartate aminotransferase, mitochondrial: Got2 (102674254).
2. 3-(4-Hydroxyphenyl)pyruvate => Homogentisate. 3-(4-Hydroxyphenyl)pyruvate + Oxygen <=> Homogentisate + CO2 (R02521, EC 1.13.11.27). Catalysed by 4-hydroxyphenylpyruvate dioxygenase: Hpd (102679311).
3. Homogentisate => 4-Maleylacetoacetate. Homogentisate + Oxygen <=> 4-Maleylacetoacetate (R02519, EC 1.13.11.5). Catalysed by homogentisate 1,2-dioxygenase: hgo (102672805).
4. 4-Maleylacetoacetate <=> 4-Fumarylacetoacetate (R03181, EC 5.2.1.2). Catalysed by maleylacetoacetate isomerase: 102677569.
5. 4-Fumarylacetoacetate => Acetoacetate + Fumarate. Acetoacetate + Fumarate <=> 4-Fumarylacetoacetate + H2O (R01364, EC 3.7.1.2). Catalysed by fumarylacetoacetase: Faa (102672917).

Catecholamine biosynthesis, tyrosine => dopamine => noradrenaline => adrenaline (module M00042, partly present)
1. L-Tyrosine => 3,4-Dihydroxy-L-phenylalanine. L-Tyrosine + Oxygen <=> 3,4-Dihydroxy-L-phenylalanine + H2O (R00731, EC 1.14.18.1). Catalysed by tyrosinase: PPO (102675597). Alternatively: Tetrahydrobiopterin + L-Tyrosine + Oxygen <=> 3,4-Dihydroxy-L-phenylalanine + Dihydrobiopterin + H2O (R01815, EC 1.14.16.2). Catalysed by tyrosine 3-monooxygenase: ple (102675778).
2. 3,4-Dihydroxy-L-phenylalanine => Dopamine. Reaction R02080.
3. Dopamine => L-Noradrenaline. Dopamine + 2 Ascorbate + Oxygen <=> L-Noradrenaline + 2 Monodehydroascorbate + H2O (R02535, EC 1.14.17.1). Catalysed by dopamine beta-monooxygenase: Tbh (102679996).
4. L-Noradrenaline => L-Adrenaline. Reaction R02533.

Further reactions
* 3,4-Dihydroxyphenylacetaldehyde => 3,4-Dihydroxyphenylacetate. 3,4-Dihydroxyphenylacetaldehyde + NAD+ + H2O <=> 3,4-Dihydroxyphenylacetate + NADH + H+ (R03300, EC 1.2.1.5). Catalysed by aldehyde dehydrogenase (NAD(P)+): Aldh-III (102674173).
* 3,4-Dihydroxyphenylacetaldehyde => 3,4-Dihydroxyphenylacetate. 3,4-Dihydroxyphenylacetaldehyde + NADP+ + H2O <=> 3,4-Dihydroxyphenylacetate + NADPH + H+ (R03302, EC 1.2.1.5). Catalysed by aldehyde dehydrogenase (NAD(P)+): Aldh-III.
* 5,6-Dihydroxyindole => Indole-5,6-quinone. 2 5,6-Dihydroxyindole + Oxygen <=> 2 Indole-5,6-quinone + 2 H2O (R04884, EC 1.14.18.1). Catalysed by tyrosinase: PPO.
* 4-Hydroxyphenylacetaldehyde <=> 4-Hydroxyphenylacetate. 4-Hydroxyphenylacetaldehyde + NAD+ + H2O <=> 4-Hydroxyphenylacetate + NADH + H+ (R02695, EC 1.2.1.5). Catalysed by aldehyde dehydrogenase (NAD(P)+): Aldh-III.
* 4-Hydroxyphenylacetaldehyde <=> 4-Hydroxyphenylacetate. 4-Hydroxyphenylacetaldehyde + NADP+ + H2O <=> 4-Hydroxyphenylacetate + NADPH + H+ (R02697, EC 1.2.1.5). Catalysed by aldehyde dehydrogenase (NAD(P)+): Aldh-III.
* L-Tyrosine => Dopaquinone. 3,4-Dihydroxy-L-phenylalanine + L-Tyrosine + Oxygen <=> Dopaquinone + 3,4-Dihydroxy-L-phenylalanine + H2O (R02078, EC 1.14.18.1). Catalysed by tyrosinase: PPO.
* 3-Methoxy-4-hydroxyphenylacetaldehyde => Homovanillate. 3-Methoxy-4-hydroxyphenylacetaldehyde + NAD+ + H2O <=> Homovanillate + NADH + H+ (R04888, EC 1.2.1.5). Catalysed by aldehyde dehydrogenase (NAD(P)+): Aldh-III.
* 3-Methoxy-4-hydroxyphenylacetaldehyde => Homovanillate. 3-Methoxy-4-hydroxyphenylacetaldehyde + NADP+ + H2O <=> Homovanillate + NADPH + H+ (R04889, EC 1.2.1.5). Catalysed by aldehyde dehydrogenase (NAD(P)+): Aldh-III.
* 3,4-Dihydroxymandelaldehyde <=> 3,4-Dihydroxymandelate. 3,4-Dihydroxymandelaldehyde + NAD+ + H2O <=> 3,4-Dihydroxymandelate + NADH + H+ (R04882, EC 1.2.1.5). Catalysed by aldehyde dehydrogenase (NAD(P)+): Aldh-III.
* 3,4-Dihydroxymandelaldehyde <=> 3,4-Dihydroxymandelate. 3,4-Dihydroxymandelaldehyde + NADP+ + H2O <=> 3,4-Dihydroxymandelate + NADPH + H+ (R04883, EC 1.2.1.5). Catalysed by aldehyde dehydrogenase (NAD(P)+): Aldh-III.
* 3-Methoxy-4-hydroxyphenylglycolaldehyde => 3-Methoxy-4-hydroxymandelate. 3-Methoxy-4-hydroxyphenylglycolaldehyde + NAD+ + H2O <=> 3-Methoxy-4-hydroxymandelate + NADH + H+ (R04891, EC 1.2.1.5). Catalysed by aldehyde dehydrogenase (NAD(P)+): Aldh-III.
* 3-Methoxy-4-hydroxyphenylglycolaldehyde => 3-Methoxy-4-hydroxymandelate. 3-Methoxy-4-hydroxyphenylglycolaldehyde + NADP+ + H2O <=> 3-Methoxy-4-hydroxymandelate + NADPH + H+ (R04892, EC 1.2.1.5). Catalysed by aldehyde dehydrogenase (NAD(P)+): Aldh-III.
* 3,4-Dihydroxyphenylethyleneglycol <=> 3,4-Dihydroxymandelaldehyde. 3,4-Dihydroxyphenylethyleneglycol + NAD+ <=> 3,4-Dihydroxymandelaldehyde + NADH + H+ (R04880, EC 1.1.1.1). Catalysed by S-(hydroxymethyl)glutathione dehydrogenase / alcohol dehydrogenase: Fdh (102671881).

Other genes on the map
* 102679553: tyrosine decarboxylase-like [K22329; EC 4.1.1.25]

Modules complete in this genome
* Tyrosine degradation, tyrosine => homogentisate (M00044)
